MapMan bin: RNA biosynthesis > transcriptional regulation > AHL transcription factor superfamily > clade-A transcription factor (AHL)
Species: Olea europaea
Database: MapMan bin assignment (PLAZA 5.0)
Identifier: 15.5.8.1
Parent bin: RNA biosynthesis > transcriptional regulation > AHL transcription factor superfamily

Genes assigned to this bin (31):
- Oeu028685.1
- Oeu024373.1
- Oeu064484.1
- Oeu001503.1
- Oeu040972.1
- Oeu034887.1
- Oeu049766.1
- Oeu034582.1
- Oeu021420.1
- Oeu048716.1
- Oeu020241.1
- Oeu058877.1
- Oeu005777.1
- Oeu036923.1
- Oeu012228.1
- Oeu034869.1
- Oeu037909.1
- Oeu035761.1
- Oeu030364.1
- Oeu035870.1
- Oeu032958.1
- Oeu003488.1
- Oeu018812.1
- Oeu031353.1
- Oeu049767.1
- Oeu056799.1
- Oeu024966.1
- Oeu038982.1
- Oeu018811.1
- Oeu031355.1
- Oeu064717.1
